Organism: Eucalyptus grandis
Source: MapMan bin assignment (PLAZA 5.0)

Component APC3 (2):
- LOC104436576 (cell division cycle protein 27 homolog B)
- LOC104441056 (cell division cycle protein 27 homolog B)

Component APC6 (1):
LOC104448550

Component APC7 (1):
- LOC104425820 (anaphase-promoting complex subunit 7)

Component APC8 (3):
- LOC104423048 (anaphase-promoting complex subunit 8)
- LOC104434296 (anaphase-promoting complex subunit 8-like)
- Eucgr.B00325

MapMan bin: Cell cycle organisation > mitosis and meiosis > metaphase to anaphase transition > Anaphase-Promoting Complex/Cyclosome (APC/C)-dependent ubiquitination > APC/C E3 ubiquitin protein ligase complex > arc lamp subcomplex
Identifier: 13.3.3.1.1.2
Parent bin: Cell cycle organisation > mitosis and meiosis > metaphase to anaphase transition > Anaphase-Promoting Complex/Cyclosome (APC/C)-dependent ubiquitination > APC/C E3 ubiquitin protein ligase complex
Child terms with annotated genes: Cell cycle organisation > mitosis and meiosis > metaphase to anaphase transition > Anaphase-Promoting Complex/Cyclosome (APC/C)-dependent ubiquitination > APC/C E3 ubiquitin protein ligase complex > arc lamp subcomplex > component APC3 (2); Cell cycle organisation > mitosis and meiosis > metaphase to anaphase transition > Anaphase-Promoting Complex/Cyclosome (APC/C)-dependent ubiquitination > APC/C E3 ubiquitin protein ligase complex > arc lamp subcomplex > component APC6 (1); Cell cycle organisation > mitosis and meiosis > metaphase to anaphase transition > Anaphase-Promoting Complex/Cyclosome (APC/C)-dependent ubiquitination > APC/C E3 ubiquitin protein ligase complex > arc lamp subcomplex > component APC7 (1); Cell cycle organisation > mitosis and meiosis > metaphase to anaphase transition > Anaphase-Promoting Complex/Cyclosome (APC/C)-dependent ubiquitination > APC/C E3 ubiquitin protein ligase complex > arc lamp subcomplex > component APC8 (3)
